Two-component system - Parageobacillus thermoglucosidasius C56-YS93
KEGG pathway gth02020
Organism: Parageobacillus thermoglucosidasius C56-YS93 (Prokaryotes > Bacteria > Bacilli > Parageobacillus)
Derived from the reference map by orthology, which does not show that the pathway is active here.
Class: Environmental Information Processing > Signal transduction

[Interactions and regulation (reference wiring, genes placed by orthology)]
Orthophosphate is linked to Geoth_0906 [phoR] (relation type not given).
Geoth_0906 [phoR] activates Geoth_0905 [phoB1] by phosphorylation.
Geoth_0905 [phoB1] induces expression of Geoth_2316 [ALP]/Geoth_3417 [ALP].
Geoth_3614 [comX]/Geoth_3623 [comX] activates Geoth_3613 [comP]/Geoth_3735 [comP].
Geoth_3613 [comP]/Geoth_3735 [comP] activates Geoth_3612 [comA] by phosphorylation.
Geoth_0352 [degS] activates Geoth_0353 [degU] by phosphorylation.
Bacitracin/Ramoplanin A2/Vancomycin is linked to Geoth_3899 [liaS] (relation type not given).
Geoth_3899 [liaS] activates Geoth_3736 [liaR]/Geoth_3898 [liaR] by phosphorylation.
Geoth_3736 [liaR]/Geoth_3898 [liaR] induces expression of Geoth_3902 [liaI], Geoth_3901 [liaH], Geoth_3899 [liaS] and Geoth_3736 [liaR]/Geoth_3898 [liaR].
Oxygen is linked to Geoth_1390 [resE] (relation type not given).
Geoth_1390 [resE] activates Geoth_1389 [resD] by phosphorylation.
Geoth_1389 [resD] induces expression of Geoth_2836 [COX15].
Geoth_3924 [vicK] activates Geoth_3925 [vicR] by phosphorylation.
Geoth_0439 [rpoN] induces expression of Geoth_1014 [pilA].
Hydrogen is linked to the complex of Geoth_2106 [hupU] + Geoth_2105 [hupV] (relation type not given).
The complex of Geoth_2678 [cheA] + Geoth_0705 [mcp] group (Geoth_0705 [mcp], Geoth_0706 [mcp], Geoth_1218 [mcp], Geoth_1653 [mcp], Geoth_2399 [mcp], Geoth_2586 [mcp], Geoth_2898 [mcp], Geoth_2920 [mcp], Geoth_3401 [mcp], Geoth_3499 [mcp], Geoth_3816 [mcp]) + Geoth_1331 [cheW]/Geoth_2677 [cheW] activates Geoth_2560 [cheY] group (Geoth_2560 [cheY], Geoth_2688 [cheY], Geoth_2988 [cheY], Geoth_3331 [cheY]), Geoth_2679 [cheB] and Geoth_2882 [cheV] by phosphorylation.
Geoth_2679 [cheB] inhibits Geoth_0705 [mcp] group by demethylation.
Geoth_1462 [cheR] activates Geoth_0705 [mcp] group by methylation.
Geoth_1514 [arlS] activates Geoth_1513 [arlR] by phosphorylation.
Geoth_3654 [nisK] activates Geoth_3655 [nisR] by phosphorylation.
Geoth_3655 [nisR] induces expression of Geoth_3654 [nisK], Geoth_3655 [nisR], Geoth_3659 [nisI], Geoth_3656 [nisF], Geoth_3657 [nisE] and Geoth_3658 [nisG].
Geoth_1798 [kinB]/Geoth_2204 [kinB] activates Geoth_3835 [spo0F] by phosphorylation.
Geoth_3835 [spo0F] activates Geoth_1033 [spo0B] by phosphorylation.
Geoth_1033 [spo0B] activates Geoth_1292 [spo0A] by phosphorylation.
Geoth_2947 [kinE] activates Geoth_3835 [spo0F] and Geoth_1292 [spo0A] by phosphorylation.
Succinate/Fumarate is linked to Geoth_3305 [dctS] (relation type not given).
Geoth_3305 [dctS] activates Geoth_3306 [dctR] by phosphorylation.
Geoth_3306 [dctR] induces expression of Geoth_3303 [dctA].
Geoth_3304 [dctP] activates Geoth_3305 [dctS].
L-Glutamine is linked to Geoth_2336 [glnK] (relation type not given).
Geoth_2336 [glnK] activates Geoth_2337 [glnL] by phosphorylation.
Geoth_2337 [glnL] induces expression of Geoth_1539 [glsA].
Geoth_2272 [yesM] activates Geoth_0245 [yesN]/Geoth_1923 [yesN]/Geoth_2271 [yesN] by phosphorylation.
Geoth_0361 [flgM] inhibits Geoth_2674 [fliA].

[Genes]
Geoth_0906: multi-sensor signal transduction histidine kinase [K07636; EC 2.7.13.3]
Geoth_0905: two component transcriptional regulator, winged helix family [K07658]
Geoth_2316: Alkaline phosphatase [K01077; EC 3.1.3.1]
Geoth_3417: Alkaline phosphatase [K01077; EC 3.1.3.1]
Geoth_1214: phosphate binding protein [K02040]
Geoth_3515: peptidase S1 and S6 chymotrypsin/Hap [K04771; EC 3.4.21.107]
Geoth_0368: flagellin domain protein [K02406]
Geoth_0385: flagellin domain protein [K02406]
Geoth_2674: RNA polymerase, sigma 28 subunit, FliA/WhiG [K02405]
Geoth_1146: MotA/TolQ/ExbB proton channel [K02556]
Geoth_1390: multi-sensor signal transduction histidine kinase [K07651; EC 2.7.13.3]
Geoth_1389: two component transcriptional regulator, winged helix family [K07775]
Geoth_2836: cytochrome oxidase assembly [K02259; EC 1.17.99.9]
Geoth_3924: multi-sensor signal transduction histidine kinase [K07652; EC 2.7.13.3]
Geoth_3925: two component transcriptional regulator, winged helix family [K07668]
Geoth_0022: Chromosomal replication initiator protein dnaA [K02313]
Geoth_2494: integral membrane sensor signal transduction histidine kinase [K14982; EC 2.7.13.3]
Geoth_1760: peptidase M15B and M15C DD-carboxypeptidase VanY/endolysin [K07260; EC 3.4.17.14]
Geoth_1514: integral membrane sensor signal transduction histidine kinase [K18940; EC 2.7.13.3]
Geoth_1513: two component transcriptional regulator, winged helix family [K18941]
Geoth_3654: integral membrane sensor signal transduction histidine kinase [K20487; EC 2.7.13.3]
Geoth_3655: two component transcriptional regulator, winged helix family [K20488]
Geoth_3659: hypothetical protein [K20489]
Geoth_3656: Sulfate-transporting ATPase [K20490]
Geoth_3657: lantibiotic permease, SpaE/MutE [K20491]
Geoth_3658: lantibiotic protection ABC transporter permease subunit, MutG family [K20492]
Geoth_1798: integral membrane sensor signal transduction histidine kinase [K07697; EC 2.7.13.3]
Geoth_2204: integral membrane sensor signal transduction histidine kinase [K07697; EC 2.7.13.3]
Geoth_2947: signal transduction histidine kinase, nitrogen specific, NtrB [K13533; EC 2.7.13.3]
Geoth_3835: response regulator receiver protein [K02490]
Geoth_1033: sporulation initiation phosphotransferase B [K06375; EC 2.7.-.-]
Geoth_1292: sporulation transcriptional activator Spo0A [K07699]
Geoth_3305: signal transduction histidine kinase regulating citrate/malate metabolism [K11691; EC 2.7.13.3]
Geoth_3306: response regulator receiver and unknown domain protein [K11692]
Geoth_1713: Malate dehydrogenase (oxaloacetate-decarboxylating) (NADP(+)) [K00027; EC 1.1.1.38]
Geoth_2444: Malate dehydrogenase (oxaloacetate-decarboxylating) (NADP(+)) [K00027; EC 1.1.1.38]
Geoth_3367: major facilitator superfamily MFS_1 [K08177]
Geoth_2197: nitrate reductase, alpha subunit [K00370; EC 1.7.5.1, 1.7.99.-]
Geoth_2198: nitrate reductase, beta subunit [K00371; EC 1.7.5.1, 1.7.99.-]
Geoth_2200: respiratory nitrate reductase, gamma subunit [K00374; EC 1.7.5.1, 1.7.99.-]
Geoth_2199: nitrate reductase molybdenum cofactor assembly chaperone [K00373]
Geoth_0367: carbon storage regulator, CsrA [K03563]
Geoth_3614: competence pheromone ComX [K02253]
Geoth_3623: competence pheromone ComX [K02253]
Geoth_3613: putative signal transduction histidine kinase [K07680; EC 2.7.13.3]
Geoth_3735: putative signal transduction histidine kinase [K07680; EC 2.7.13.3]
Geoth_3612: two component transcriptional regulator, LuxR family [K07691]
Geoth_0352: putative signal transduction histidine kinase [K07777; EC 2.7.13.3]
Geoth_0353: two component transcriptional regulator, LuxR family [K07692]
Geoth_3899: putative signal transduction histidine kinase [K11617; EC 2.7.13.3]
Geoth_3736: two component transcriptional regulator, LuxR family [K11618]
Geoth_3898: two component transcriptional regulator, LuxR family [K11618]
Geoth_3902: hypothetical protein [K11619]
Geoth_3901: phage shock protein A, PspA [K11620]
Geoth_3900: Cell wall-active antibiotics response protein [K11622]
Geoth_2572: glutamine synthetase, type I [K01915; EC 6.3.1.2]
Geoth_2345: acetyl-CoA acetyltransferase [K00626; EC 2.3.1.9]
Geoth_3844: acetyl-CoA acetyltransferase [K00626; EC 2.3.1.9]
Geoth_3303: sodium:dicarboxylate symporter [K11103]
Geoth_0439: RNA polymerase, sigma 54 subunit, RpoN [K03092]
Geoth_1014: hypothetical protein [K02650]
Geoth_2106: hydrogenase (NiFe) small subunit HydA [K23548; EC 1.12.99.6]
Geoth_2105: Hydrogen:quinone oxidoreductase [K23549; EC 1.12.99.6]
Geoth_2142: hydrogenase (NiFe) small subunit HydA [K06282; EC 1.12.99.6]
Geoth_2141: Cytochrome-c3 hydrogenase [K06281; EC 1.12.99.6]
Geoth_2140: Ni/Fe-hydrogenase, b-type cytochrome subunit [K03620]
Geoth_1462: MCP methyltransferase, CheR-type [K00575; EC 2.1.1.80]
Geoth_0705: methyl-accepting chemotaxis sensory transducer [K03406]
Geoth_0706: methyl-accepting chemotaxis sensory transducer [K03406]
Geoth_1218: methyl-accepting chemotaxis sensory transducer [K03406]
Geoth_1653: methyl-accepting chemotaxis sensory transducer [K03406]
Geoth_2399: methyl-accepting chemotaxis sensory transducer [K03406]
Geoth_2586: methyl-accepting chemotaxis sensory transducer [K03406]
Geoth_2898: methyl-accepting chemotaxis sensory transducer with Cache sensor [K03406]
Geoth_2920: methyl-accepting chemotaxis sensory transducer [K03406]
Geoth_3401: methyl-accepting chemotaxis sensory transducer [K03406]
Geoth_3499: methyl-accepting chemotaxis sensory transducer [K03406]
Geoth_3816: methyl-accepting chemotaxis sensory transducer [K03406]
Geoth_1331: CheW protein [K03408]
Geoth_2677: CheW protein [K03408]
Geoth_2678: CheA signal transduction histidine kinase [K03407; EC 2.7.13.3]
Geoth_2560: response regulator receiver protein [K03413]
Geoth_2688: response regulator receiver protein [K03413]
Geoth_2988: response regulator receiver protein [K03413]
Geoth_3331: response regulator receiver protein [K03413]
Geoth_2679: response regulator receiver modulated CheB methylesterase [K03412; EC 3.1.1.61, 3.5.1.44]
Geoth_2882: response regulator receiver modulated CheW protein [K03415]
Geoth_3304: TRAP dicarboxylate transporter, DctP subunit [K11688]
Geoth_2336: integral membrane sensor signal transduction histidine kinase [K07717; EC 2.7.13.3]
Geoth_2337: response regulator receiver protein [K07719]
Geoth_1539: Glutaminase [K01425; EC 3.5.1.2]
Geoth_2272: integral membrane sensor signal transduction histidine kinase [K07718; EC 2.7.13.3]
Geoth_0245: two component transcriptional regulator, AraC family [K07720]
Geoth_1923: two component transcriptional regulator, AraC family [K07720]
Geoth_2271: two component transcriptional regulator, AraC family [K07720]
Geoth_3253: cytochrome bd ubiquinol oxidase subunit I [K00425; EC 7.1.1.7]
Geoth_3252: cytochrome bd ubiquinol oxidase subunit II [K00426; EC 7.1.1.7]
Geoth_3453: protein tyrosine phosphatase [K25307; EC 3.1.3.48]
Geoth_0281: UDP-N-acetylglucosamine 2-epimerase [K01791; EC 5.1.3.14]
Geoth_0283: nucleotide sugar dehydrogenase [K02472; EC 1.1.1.336]
Geoth_0361: Anti-sigma-28 factor FlgM family protein [K02398]
